Organism: Cryobacterium arcticum PAMC 27867, genome GCF_001679725.1 (Actinomycetota); 3 of 6 orthologous groups of one pathway present.

- PpsA, Phosphoenolpyruvate synthase/pyruvate phosphate dikinase (COG0574; EC 2.7.9.1;EC 2.7.9.2): PA27867_RS07135 (WP_066594816.1, 806 aa)
- PckG, Phosphoenolpyruvate carboxykinase, GTP-dependent (COG1274; EC 4.1.1.32): PA27867_RS02870 (WP_084020606.1, 628 aa)
- SuhB, Archaeal fructose-1,6-bisphosphatase (COG0483; EC 3.1.3.11): PA27867_RS01360 (WP_066592180.1, 277 aa), PA27867_RS11640 (WP_066599776.1, 270 aa)
Not found in this genome: PckA (COG1866), Fbp (COG0158), FbpC (COG3855)

Pathway or system: Gluconeogenesis.
